Organism: Candidatus Phaeomarinibacter ectocarpi. Proteins placed by automatic annotation (unreviewed entries).

Sub-pathway: phosphatidylethanolamine from CDP-diacylglycerol
Step 2 of 2: phosphatidylserine decarboxylase (EC 4.1.1.65). Genes: psd (BN1012_Phect2561, X5MGU3)
  a 1,2-diacyl-sn-glycero-3-phospho-L-serine + H(+) = a 1,2-diacyl-sn-glycero-3-phosphoethanolamine + CO2 [RHEA:20828]

Pathway: phosphatidylethanolamine biosynthesis (phospholipid metabolism) in Candidatus Phaeomarinibacter ectocarpi.
